Cladosiphon okamuranus S strain (Claok1)
========================================

Carbohydrate-active enzymes of this genome, by CAZy family (JGI protein ids).
Taxonomy ID: 309737
Lineage: cellular organisms; Eukaryota; Sar; Stramenopiles; Ochrophyta; PX clade; Phaeophyceae; Ectocarpales; Chordariaceae; Cladosiphon
PMID: 27501718
Glycoside Hydrolases (GH) in 65 proteins; GlycosylTransferases (GT) in 187 proteins; Polysaccharide Lyases (PL) in 18 proteins; Carbohydrate Esterases (CE) in 1 proteins; Auxiliary Activitys (AA) in 34 proteins; Carbohydrate-Binding Modules (CBM) in 45 proteins

GH1 (3): 12857; 6467; 4937
GH2 (3): 9702; 6167; 9701
GH3 (1): 2409
GH5 (4): 6743; 14212; 6742; 14211
GH10 (1): 12852
GH16 (3): 6306; 6660; 6445
GH16+CBM6 (1): 5099
GH16+CBM6+CBM6 (1): 10520
GH16+GH16+GH16 (1): 6353
GH17 (1): 13507
GH30 (1): 6037
GH31 (2): 2884; 2885
GH36 (2): 10519; 13221
GH37 (1): 8833
GH38 (1): 1858
GH47 (5): 12295; 4904; 11208; 9165; 9207
GH63 (2): 6724; 4055
GH81 (2): 12528; 10392
GH81+CBM6+CBM6 (2): 6767; 10437
GH81+CBM6+CBM6+CBM6+CBM6 (1): 4060
GH85 (1): 11667
GH88 (3): 10525; 10526; 10524
GH95 (3): 1390; 1392; 1391
GH114 (10): 5004; 5168; 12704; 6774; 331; 8580; 14150; 8579; 5003; 14151
GH114+GH114+GH114 (1): 4830
GH128 (2): 1101; 1389
GH161 (1): 13594
GHnc (5): 2270; 11923; 11921; 11952; 2271
GT1 (8): 8365; 3150; 1591; 2632; 8364; 3679; 5680; 8363
GT2 (11): 3931; 6488; 8943; 10319; 8015; 1424; 4476; 12994; 12996; 4477; 8016
GT2+GT2 (1): 6706
GT4 (16): 10127; 12494; 239; 7538; 8556; 7279; 6510; 2964; 3718; 12865; 1162; 10128; 1814; 1791; 4085; 12864
GT7 (2): 4961; 3354
GT8 (5): 7015; 5683; 13336; 10899; 2299
GT10 (1): 10198
GT13 (2): 13045; 8383
GT14 (8): 12217; 13996; 12589; 13523; 7442; 12590; 6317; 12216
GT20 (5): 1087; 12773; 9456; 6930; 3439
GT22 (4): 4521; 3472; 2633; 4522
GT23 (11): 2329; 4876; 10320; 2328; 4891; 4879; 4881; 14607; 4888; 4877; 13524
GT24 (2): 7208; 5058
GT28 (3): 3215; 554; 574
GT31 (7): 911; 5041; 6514; 11496; 2823; 8348; 2822
GT32 (1): 3529
GT33 (1): 13579
GT34 (2): 2371; 7537
GT41 (10): 12299; 181; 2317; 555; 2617; 8542; 4134; 8612; 3293; 3430
GT41+GT4 (7): 2862; 2864; 11996; 2824; 2861; 2863; 11997
GT47 (17): 11160; 1877; 4011; 11162; 4009; 11096; 6053; 4890; 14467; 11097; 4010; 7667; 14468; 11161; 11047; 14466; 4008
GT48 (3): 10381; 4842; 9163
GT49 (4): 4688; 1406; 1405; 13690
GT50 (1): 11377
GT57 (3): 13718; 13717; 14647
GT58 (1): 1662
GT59 (3): 402; 409; 7115
GT60 (4): 12489; 9274; 4872; 3313
GT61 (1): 6465
GT64 (2): 9742; 7539
GT66 (2): 1358; 1359
GT74+GT2 (1): 11337
GT75 (2): 13202; 13201
GT75+GT31 (1): 7801
GT76 (1): 10088
GT77 (3): 14558; 4892; 12721
GT105 (2): 12892; 3088
GT110 (1): 6501
GT117 (1): 3302
GTnc (17): 13716; 2378; 1758; 8835; 5526; 1189; 5524; 10169; 4765; 12534; 6647; 10264; 2379; 4004; 6211; 9667; 10262
PL41 (13): 11249; 13073; 3974; 3762; 14329; 9521; 2849; 3835; 7462; 4520; 5780; 11248; 11250
PL41+CBM32 (2): 2753; 8002
PL41+CBM32+CBM32 (3): 4803; 4802; 1093
CE4 (1): 10396
AA2 (5): 14271; 10615; 14438; 9362; 5436
AA3 (6): 5610; 9979; 9977; 5611; 9978; 9965
AA6 (1): 12907
AA15 (7): 7363; 8784; 86; 8783; 84; 13421; 6538
AA15+CBM1 (6): 8681; 1; 9619; 9222; 85; 8990
AA15+CBM1+CBM1 (5): 10365; 3429; 3120; 13287; 12662
AA15+CBM32 (1): 6260
AAnc (3): 12583; 1753; 12582
CBM1 (4): 9037; 9523; 73; 9525
CBM1+CBM1+CBM1 (1): 9524
CBM6+CBM6+CBM6 (1): 9645
CBM20+GT20 (1): 14390
CBM32 (5): 6622; 3638; 5053; 6623; 2398
CBM32+CBM32 (2): 10354; 10682
CBM38 (2): 1838; 1837
CBM47 (2): 12628; 11618
CBM48 (2): 14297; 11985
CBM50 (2): 13538; 13537
CBMnc+GHnc (1): 2951